Organism: Permianibacter aggregans HW001, genome GCF_009756665.1 (Gammaproteobacteria); 4 of 12 orthologous groups of one pathway present.

- MenH, 2-succinyl-6-hydroxy-2,4-cyclohexadiene-1-carboxylate synthase (COG0596; EC 4.2.99.20): E2H98_RS02990 (WP_133587658.1, 288 aa), E2H98_RS06090 (WP_133592146.1, 284 aa), E2H98_RS07765 (WP_133588247.1, 452 aa), E2H98_RS08260 (WP_133592745.1, 302 aa), E2H98_RS09075 (WP_198325277.1, 354 aa), E2H98_RS10360 (WP_157591337.1, 272 aa), E2H98_RS11895 (WP_133589234.1, 324 aa), E2H98_RS12140 (WP_157591371.1, 478 aa), E2H98_RS12880 (WP_133588865.1, 256 aa), E2H98_RS15435 (WP_133590429.1, 249 aa), E2H98_RS18245 (WP_133587153.1, 329 aa)
  5-enolpyruvoyl-6-hydroxy-2-succinyl-cyclohex-3-ene-1-carboxylate = (1R,6R)-6-hydroxy-2-succinyl-cyclohexa-2,4-diene-1-carboxylate + pyruvate
- MenE/FadK, O-succinylbenzoic acid-CoA ligase (COG0318; EC 6.2.1.26): E2H98_RS02980 (WP_133587654.1, 551 aa), E2H98_RS05170 (WP_133590941.1, 519 aa)
  2-succinylbenzoate + ATP + CoA = 2-succinylbenzoyl-CoA + AMP + diphosphate
- FadM, 1,4-dihydroxy-2-naphthoyl-CoA hydrolase (COG0824; EC 3.1.2.28): E2H98_RS04650 (WP_133591484.1, 150 aa), E2H98_RS11810 (WP_133593319.1, 137 aa), E2H98_RS14075 (WP_133593919.1, 158 aa), E2H98_RS14110 (WP_133593929.1, 151 aa), E2H98_RS16030 (WP_198325151.1, 134 aa)
  1,4-dihydroxy-2-naphthoyl-CoA + H2O = 1,4-dihydroxy-2-naphthoate + CoA + H(+)
- MtnN, Futalosine hydrolase (COG0775; EC 3.2.2.26): E2H98_RS13780 (WP_133591787.1, 236 aa)
  futalosine + H2O = dehypoxanthine futalosine + hypoxanthine
Not found in this genome: MenF (COG1169), MenD (COG1165), MenC (COG1441), MenB (COG0447), MenA (COG1575), MqnA (COG1427), Add (COG1816), MqnD (COG2107)

Pathway or system: Menaquinone biosynthesis.
